A KEGG organism pathway
Organism: Calonectris borealis (Cory's shearwater) (Eukaryotes > Animals > Birds > other Neoaves)
The steps and any description are KEGG's general ones. This genome's genes are matched to them by orthology.
Only part of this genome's gene assignments is listed here.

[Reactions]
- 2-Oxo-3-hydroxy-4-phosphobutanoate <=> O-Phospho-4-hydroxy-L-threonine. O-Phospho-4-hydroxy-L-threonine + 2-Oxoglutarate <=> 2-Oxo-3-hydroxy-4-phosphobutanoate + L-Glutamate (R05085, EC 2.6.1.52). Catalysed by phosphoserine aminotransferase: PSAT1 (142076091).
- Pyridoxine phosphate => Pyridoxal phosphate. Pyridoxine phosphate + Oxygen <=> Hydrogen peroxide + Pyridoxal phosphate (R00278, EC 1.4.3.5). Catalysed by pyridoxamine 5'-phosphate oxidase: PNPO (142091914).
- Pyridoxal => Pyridoxal phosphate. ATP + Pyridoxal <=> ADP + Pyridoxal phosphate (R00174, EC 2.7.1.35). Catalysed by pyridoxine kinase: PDXK (142092927).
- Pyridoxal phosphate => Pyridoxal. Pyridoxal phosphate + H2O <=> Pyridoxal + Orthophosphate (R00173, EC 3.1.3.74). Catalysed by pyridoxal phosphatase: PDXP (142084732); pyridoxal phosphate phosphatase PHOSPHO2: PHOSPHO2 (142083579).
- Pyridoxal => 4-Pyridoxate. Pyridoxal + Oxygen + H2O <=> 4-Pyridoxate + Hydrogen peroxide (R01709, EC 1.2.3.1). Catalysed by aldehyde oxidase: AOX1 (142083707).
- Pyridoxine <=> Pyridoxal. Pyridoxine + Oxygen <=> Pyridoxal + Hydrogen peroxide (R01711, EC 1.4.3.5). Catalysed by pyridoxamine 5'-phosphate oxidase: PNPO.
- Pyridoxine => Pyridoxine phosphate. ATP + Pyridoxine <=> ADP + Pyridoxine phosphate (R01909, EC 2.7.1.35). Catalysed by pyridoxine kinase: PDXK.
- Pyridoxine phosphate => Pyridoxine. Pyridoxine + Orthophosphate <=> Pyridoxine phosphate + H2O (R01911, EC 3.1.3.74). Catalysed by pyridoxal phosphatase: PDXP; pyridoxal phosphate phosphatase PHOSPHO2: PHOSPHO2.
- Pyridoxamine phosphate => Pyridoxal phosphate. Pyridoxamine phosphate + H2O + Oxygen <=> Pyridoxal phosphate + Ammonia + Hydrogen peroxide (R00277, EC 1.4.3.5). Catalysed by pyridoxamine 5'-phosphate oxidase: PNPO.
- Pyridoxamine <=> Pyridoxal. Pyridoxamine + H2O + Oxygen <=> Pyridoxal + Ammonia + Hydrogen peroxide (R01710, EC 1.4.3.5). Catalysed by pyridoxamine 5'-phosphate oxidase: PNPO.
- Pyridoxamine => Pyridoxamine phosphate. ATP + Pyridoxamine <=> ADP + Pyridoxamine phosphate (R02493, EC 2.7.1.35). Catalysed by pyridoxine kinase: PDXK.
- Pyridoxamine phosphate => Pyridoxamine. Pyridoxamine + Orthophosphate <=> Pyridoxamine phosphate + H2O (R02494, EC 3.1.3.74). Catalysed by pyridoxal phosphatase: PDXP; pyridoxal phosphate phosphatase PHOSPHO2: PHOSPHO2.

The pathway described above: Vitamin B6 metabolism - Calonectris borealis (Cory's shearwater)
KEGG pathway cbor00750
Class: Metabolism > Metabolism of cofactors and vitamins
